External stimuli response > light > UV-A/blue light > cryptochrome-mediated photoperception > cryptochrome-signalling inhibitor (BIC)
Zoysia japonica ssp. nagirizaki, MapMan bin assignment (PLAZA 5.0)

Identifier: 26.1.2.1.3
Parent bin: External stimuli response > light > UV-A/blue light > cryptochrome-mediated photoperception

Genes assigned to this bin (4):
- Zjn_sc00006.1.g03940.1.am.mk
- Zjn_sc00017.1.g04040.1.sm.mk
- Zjn_sc00020.1.g01850.1.am.mk
- Zjn_sc00058.1.g03370.1.am.mk
